Organism: Gemmobacter aquarius HYN0069, genome GCF_003060865.1 (Alphaproteobacteria); 32 of 67 orthologous groups of one pathway present.

- DusA, tRNA-dihydrouridine synthase (COG0042; EC 1.3.1.91): HYN69_RS06690 (WP_230426555.1, 314 aa), HYN69_RS08450 (WP_108435356.1, 326 aa)
- MiaA, tRNA A37 N6-isopentenylltransferase MiaA (COG0324; EC 2.5.1.75): HYN69_RS09470 (WP_230426362.1, 289 aa)
- MiaB, tRNA A37 methylthiotransferase MiaB (COG0621; EC 2.8.4.3): HYN69_RS00090 (WP_108433953.1, 417 aa), HYN69_RS12250 (WP_108435990.1, 459 aa), HYN69_RS12735 (WP_108436074.1, 442 aa)
- TsaB, tRNA A37 threonylcarbamoyladenosine modification protein TsaB (COG1214): HYN69_RS14885 (WP_108436427.1, 212 aa)
- TsaC, tRNA A37 threonylcarbamoyladenosine synthetase subunit TsaC/SUA5/YrdC (COG0009; EC 2.7.7.87): HYN69_RS14875 (WP_108437245.1, 316 aa)
- TsaD, tRNA A37 threonylcarbamoyltransferase TsaD (COG0533; EC 2.3.1.234): HYN69_RS17405 (WP_108436854.1, 363 aa)
- TsaE, tRNA A37 threonylcarbamoyladenosine biosynthesis protein TsaE (COG0802): HYN69_RS17345 (WP_108436844.1, 150 aa)
- TrmB, tRNA G46 N7-methylase TrmB (COG0220; EC 2.1.1.33): HYN69_RS03095 (WP_108434445.1, 240 aa)
- TrmD, tRNA G37 N-methylase TrmD (COG0336; EC 2.1.1.228): HYN69_RS02345 (WP_174213591.1, 269 aa)
- MnmA, tRNA U34 2-thiouridine synthase MnmA/TrmU, contains the PP-loop ATPase domain (COG0482; EC 2.8.1.13): HYN69_RS09405 (WP_108435517.1, 378 aa)
- MnmC, tRNA U34 5-methylaminomethyl-2-thiouridine-forming methyltransferase MnmC (COG4121; EC 2.1.1.61): HYN69_RS14060 (WP_108436290.1, 222 aa)
- MnmE, tRNA U34 5-carboxymethylaminomethyl modifying GTPase MnmE/TrmE (COG0486): HYN69_RS17460 (WP_108436863.1, 424 aa)
- MnmG, tRNA U34 5-carboxymethylaminomethyl modifying enzyme MnmG/GidA (COG0445): HYN69_RS17465 (WP_174213667.1, 621 aa)
- PcnB, tRNA nucleotidyltransferase/poly(A) polymerase (COG0617; EC 2.7.7.72): HYN69_RS17575 (WP_108436886.1, 375 aa)
- QueA, S-adenosylmethionine:tRNA-ribosyltransferase-isomerase (queuine synthetase) (COG0809; EC 2.4.99.17): HYN69_RS07760 (WP_108435242.1, 347 aa)
- QueG, Epoxyqueuosine reductase QueG (queuosine biosynthesis) (COG1600; EC 1.17.99.6): HYN69_RS16970 (WP_108436781.1, 349 aa)
- SelU, tRNA 2-selenouridine synthase SelU, contains rhodanese domain (COG2603; EC 2.5.1.-): HYN69_RS14530 (WP_108436371.1, 347 aa)
- SpoU, tRNA G18 (ribose-2'-O)-methylase SpoU (COG0566; EC 2.1.1.34): HYN69_RS12380 (WP_108436011.1, 258 aa)
- TadA, tRNA(Arg) A34 adenosine deaminase TadA (COG0590; EC 3.5.4.33): HYN69_RS11225 (WP_108435814.1, 155 aa), HYN69_RS12190 (WP_108435978.1, 148 aa)
- RluF, tRNA(Tyr)-35 pseudouridylate synthase RluF (COG1187): HYN69_RS01755 (WP_230426459.1, 236 aa), HYN69_RS04065 (WP_108434617.1, 409 aa)
- Tgt, Queuine/archaeosine tRNA-ribosyltransferase (COG0343; EC 2.4.2.29): HYN69_RS07620 (WP_108435222.1, 376 aa)
- TilS, tRNA(Ile)-lysidine synthase TilS/MesJ or tRNA-C32 2-thiocytidine synthase TtcA (COG0037; EC 6.3.4.19;EC 2.8.1.-): HYN69_RS02165 (WP_108434300.1, 304 aa), HYN69_RS03320 (WP_230426471.1, 401 aa)
- Trm4, tRNA-C34 or C48 C5-methylase Trm4/Trm9 (COG0144; EC:2.1.1.229;EC 2.1.1.-): HYN69_RS08355 (WP_108435339.1, 379 aa), HYN69_RS17145 (WP_108436809.1, 417 aa)
- Trm7, tRNA-C32/G34 (ribose-2'-O)-methylase Trm7 (COG0293; EC 2.1.1.205): HYN69_RS08730 (WP_108435400.1, 246 aa)
- TrmA, tRNA/tmRNA/rRNA uracil-C5-methylase, TrmA/RlmC/RlmD family (COG2265; EC 2.1.1.35;EC 2.1.1.189;EC 2.1.1.190): HYN69_RS17590 (WP_108436889.1, 402 aa)
- TrmFO, Folate-dependent tRNA-U54 methylase TrmFO/GidA (COG1206; EC 2.1.1.74): HYN69_RS09365 (WP_108435510.1, 444 aa)
- TrmJ, tRNA-C32,U32 (ribose-2'-O)-methylase TrmJ or a related methyltransferase (COG0565; EC 2.1.1.200): HYN69_RS06435 (WP_230426511.1, 249 aa)
- CmoM, tRNA-U34 5-carboxymethoxyuridine methylase CmoM (COG2227; EC:2.1.1.-): HYN69_RS02745 (WP_108434393.1, 303 aa), HYN69_RS05395 (WP_108434848.1, 222 aa), HYN69_RS16705 (WP_108436739.1, 246 aa)
- TapT, tRNA-U47 aminocarboxypropyltransferase TapT (COG1187; EC:2.5.1.25): HYN69_RS01755 (WP_230426459.1, 236 aa), HYN69_RS04065 (WP_108434617.1, 409 aa)
- TrmN6, tRNA1(Val) A37 N6-methylase TrmN6 (COG4123; EC 2.1.1.223): HYN69_RS15040 (WP_108436453.1, 253 aa)
- TruA, tRNA-U38,U39,U40 pseudouridine synthase TruA (COG0101; EC 5.4.99.12): HYN69_RS15485 (WP_108436536.1, 256 aa)
- TruB, tRNA-U55 pseudouridine synthase TruB (COG0130; EC 5.4.99.25): HYN69_RS16270 (WP_108436669.1, 300 aa)
Not found in this genome: MiaE (COG4445), TcdA (COG1179), Bud32 (COG3642), Pcc1 (COG2892), Trm11 (COG1041), QueC (COG0603), QueD (COG0720), QueE (COG0602), QueFC (COG0780), CCA1 (COG1746), Cgi121 (COG1617), Gcd14 (COG2519), Pus10 (COG1258), SEN2 (COG1676), Tan1 (COG1818), Thg1 (COG4021), TiaS (COG1571), TmcA (COG1444), TmcAL (COG1323), Trl1 (COG5324), Trm5 (COG2520), Dcm (COG0270), CmoB (COG0500), TrmK (COG2384), TrmL (COG0219), TrmO (COG1720), TrmR (COG4122), TrmY (COG1901), Trm1 (COG1867), Trm10 (COG2419), Trm14 (COG0116), TruD (COG0585), Tyw1 (COG0731), Tyw3 (COG1590),  (COG2117)

Pathway or system: tRNA modification.
